A KEGG organism pathway
Organism: Candidatus Atelocyanobacterium thalassa (Prokaryotes > Bacteria > Cyanobacteriota > Atelocyanobacterium)
Derived from the reference map by orthology, which does not show that the pathway is active here.

Reactions
  Ubiquinone + NADH + H+ => Ubiquinol + NAD+. Ubiquinone + NADH + H+ + 4 H+ <=> Ubiquinol + NAD+ + 4 H+ (R11945, EC 7.1.1.2). Catalysed by NAD(P)H-quinone oxidoreductase subunit 1: UCYN_08430; NAD(P)H-quinone oxidoreductase subunit 2: UCYN_04920; NAD(P)H-quinone oxidoreductase subunit 4: UCYN_01490, UCYN_05110, UCYN_09220; NAD(P)H-quinone oxidoreductase subunit 4L: UCYN_08400; NAD(P)H-quinone oxidoreductase subunit 5: UCYN_01510, UCYN_06620; NAD(P)H-quinone oxidoreductase subunit 6: UCYN_08410; NAD(P)H-quinone oxidoreductase subunit I: UCYN_08420.

Other genes on the map
  UCYN_00540: NADH dehydrogenase subunit
  UCYN_11590: NADH dehydrogenase subunit
  UCYN_00520: NADH dehydrogenase subunit

This pathway is Oxidative phosphorylation - Candidatus Atelocyanobacterium thalassa.
KEGG pathway cyu00190
Class: Metabolism > Energy metabolism

Modules complete in this genome
  NAD(P)H:quinone oxidoreductase, chloroplasts and cyanobacteria (M00145)
  Cytochrome c oxidase, prokaryotes (M00155)
  F-type ATPase, prokaryotes and chloroplasts (M00157)
